C5-Branched dibasic acid metabolism - Chryseobacterium nakagawai
KEGG pathway cnk00660
Organism: Chryseobacterium nakagawai (Prokaryotes > Bacteria > Bacteroidota > Chryseobacterium)
The steps and any description are KEGG's general ones. This genome's genes are matched to them by orthology.
Class: Metabolism > Carbohydrate metabolism

Isoleucine biosynthesis, pyruvate => 2-oxobutanoate (module M00535, partly present):
Step 1: Pyruvate => (R)-2-Methylmalate. Reaction R07399. No gene is listed for this step.
Step 2: (R)-2-Methylmalate <=> 2-Methylmaleate. (R)-2-Methylmalate <=> 2-Methylmaleate + H2O (R03896, EC 4.2.1.35). Catalysed by 3-isopropylmalate/(R)-2-methylmalate dehydratase large subunit: leuC (EG343_01115); 3-isopropylmalate/(R)-2-methylmalate dehydratase small subunit: leuD (EG343_01120).
Step 3: 2-Methylmaleate <=> D-erythro-3-Methylmalate. 2-Methylmaleate + H2O <=> D-erythro-3-Methylmalate (R03898, EC 4.2.1.35). Catalysed by 3-isopropylmalate/(R)-2-methylmalate dehydratase large subunit: leuC; 3-isopropylmalate/(R)-2-methylmalate dehydratase small subunit: leuD.
Step 4: D-erythro-3-Methylmalate <=> 2-Oxobutanoate. 2-Oxobutanoate + CO2 + NADH + H+ <=> D-erythro-3-Methylmalate + NAD+ (R00994, EC 1.1.1.85). Catalysed by 3-isopropylmalate dehydrogenase: leuB (EG343_01125).

Further reactions:
  Pyruvate => (S)-2-Acetolactate. (S)-2-Acetolactate + CO2 <=> 2 Pyruvate (R00226, EC 2.2.1.6). Catalysed by acetolactate synthase I/II/III large subunit: ilvB (EG343_22260); acetolactate synthase I/III small subunit: EG343_22265.
  Itaconate <=> Itaconyl-CoA. ATP + Itaconate + CoA <=> ADP + Orthophosphate + Itaconyl-CoA (R02404, EC 6.2.1.5). Catalysed by succinyl-CoA synthetase alpha subunit: sucD (EG343_08350); succinyl-CoA synthetase beta subunit: EG343_09765.
